IgSF CAM signaling - Dasypus novemcinctus (nine-banded armadillo)
KEGG pathway dnm04517
Organism: Dasypus novemcinctus (nine-banded armadillo) (Eukaryotes > Animals > Mammals > other Eutheria)
Genes are placed on KEGG's reference pathway by orthology. The organism may not use every step.

## Interactions and regulation (reference wiring, genes placed by orthology)
* NRCAM binds NRCAM.
* NRCAM activates the complex of NRP2 + PLXNA3 group (PLXNA3, PLXNA1, PLXNA4, PLXNA2), ANK2/ANK3, EZR and KCNQ3.
* ANK2/ANK3 binds SPTBN5 group (SPTBN5, SPTBN4, SPTBN1, SPTAN1, SPTBN2).
* EZR binds ACTG1 group (ACTG1, 101411761 [ACTB_G1], 101428967 [ACTB_G1], 101440550 [ACTB_G1], 101442163 [ACTB_G1]).
* F11R binds F11R.
* F11R activates AFDN, RAPGEF6/RAPGEF2, the complex of PARD3 + PARD6B/PARD6G/PARD6A + PRKCI and TJP1/TJP2.
* RAPGEF6/RAPGEF2 activates RAP1A group (RAP1A, RAP1B, 101412472 [RAP1A], 101431477 [RAP1B]).
* AFDN activates RAP1A group.
* NFASC binds NRCAM.
* CNTN1/CNTN2 binds NRCAM.
* GLDN binds NRCAM.
* 101429228 [NTN1] binds 101422377 [DCC].
* 101422377 [DCC] activates PTK2, NCK1, PAK1 and PLCG1/PLCG2.
* PTK2 activates FYN/SRC.
* FYN/SRC activates RHOA/101443396 [RHOA].
* PLCG1/PLCG2 activates D-myo-Inositol 1,4,5-trisphosphate.
* PAK1 activates CDC42 and RAC1.
* NCK1 activates CDC42 and RAC1.
* 101429228 [NTN1] binds the complex of UNC5B group (UNC5B, UNC5A, UNC5C, UNC5D) + 101422377 [DCC].
* The complex of UNC5B group + 101422377 [DCC] activates PTPN11.
* SRC activates the complex of UNC5B group + 101422377 [DCC] by phosphorylation.
* PTK2 activates the complex of UNC5B group + 101422377 [DCC] by phosphorylation.
* ITGA5/ITGB3 binds F11R.
* ITGAL/ITGB2 binds F11R.
* JAM2/JAM3 binds JAM2.
* JAM2 activates the complex of PARD3 + PARD6B/PARD6G/PARD6A + PRKCI and TJP1/TJP2.
* ITGA4/ITGB1 binds JAM2.
* JAM2/JAM3 binds JAM3.
* JAM3 activates the complex of PARD3 + PARD6B/PARD6G/PARD6A + PRKCI and TJP1/TJP2.
* CXADR binds JAM3.
* ITGAM/ITGB2 binds JAM3.
* L1CAM binds L1CAM.
* L1CAM activates KDR, FGFR1, the complex of NRP1 + PLXNA3 group, ANK2/ANK3, EZR and MAP2.
* MAP2 binds TUBA4A group (TUBA4A, TUBA8, LRRC74B, TUBA1A, TUBB4B, TUBB2A, TUBB1, TUBB6, TUBB, TUBB4A, 101412632 [TUBA], 101419528 [TUBA], 101426121 [TUBA], 101430720 [TUBA], 101436325 [TUBA], 101437740 [TUBA], 101438629 [TUBA], 101414361 [TUBB], 101428068 [TUBB]).
* CNTN1/CNTN2 binds L1CAM.
* GLDN binds NFASC.
* NFASC activates ANK2/ANK3, EZR and SCN8A.
* SLIT1/SLIT2 binds ROBO1/ROBO2.
* ROBO1/ROBO2 activates SRGAP2/SRGAP1/SRGAP3 and ABL1.
* ROBO1/ROBO2 inhibits AKT2/AKT3/AKT1.
* ABL1 inhibits CTNNB1 by phosphorylation.
* CTNNB1 binds CDH2.
* SRGAP2/SRGAP1/SRGAP3 inhibits CDC42 and RHOA/101443396 [RHOA].
* AKT2/AKT3/AKT1 inhibits GSK3B by phosphorylation.
* GSK3B inhibits CTNNB1 by phosphorylation.
* ROBO3 activates ROBO1/ROBO2.
* ITGAX/ITGB2 binds JAM3.
* ITGA5/ITGB3 binds JAM3.
* IGSF5 binds IGSF5.
* IGSF5 activates MAGI1.
* JAML/JAM3 binds CXADR.
* CXADR activates TJP1, MPDZ, MAGI1 and RAPGEF6.
* MAGI1 activates RAP1A group.
* RAPGEF6 activates RAP1A group.
* CXADR binds CXADR.
* NRCAM binds NFASC.
* The complex of CNTNAP1 + CNTN1 binds NFASC.
* SLIT2 binds ROBO2.
* ROBO2 inhibits NCK1.
* ROBO2 activates SRGAP2/SRGAP1/SRGAP3.
* SRGAP2/SRGAP1/SRGAP3 inhibits the complex of MYH14 group (MYH14, MYH10, MYH9, MYH11) + MYL9 group (MYL9, MYL6B, MYL6, 101441570 [MYL12], 101442307 [MYL12]).
* NCK1 activates the complex of WASL + PAK4 group (PAK4, PAK6, PAK1, PAK2, PAK3, PAK5).
* The complex of WASL + PAK4 group activates ACTG1 group.
* NPHS1 activates NCK1.
* ESAM binds ESAM.
* ESAM activates MAGI1.
* CLMP binds CLMP.
* CLMP activates TJP1.
* JAML binds JAML.
* CXADR binds JAML.
* CNTN1 binds CNTN1.
* CNTN1 activates EPB41L2/EPB41L3/EPB41L1 and FYN.
* EPB41L2/EPB41L3/EPB41L1 binds SPTAN1/SPTBN2.
* NFASC binds CNTN1.
* L1CAM binds CNTN1.
* NRCAM binds CNTN1.
* PTPRZ1 binds CNTN1.
* CNTN2 binds CNTN2.
* CNTN2 activates EPB41L2/EPB41L3/EPB41L1, KCNA1 group (KCNA1, KCNA2, KCNA4, KCNA6) and LYN.
* CNTNAP1 activates CNTN1.
* SLIT2 binds the complex of ROBO1 + ROBO4.
* The complex of ROBO1 + ROBO4 activates UNC5B group, CDC42, PXN and GIT1.
* UNC5B group inhibits KDR.
* GIT1 inhibits ARF6.
* ARF6 activates RAC1.
* PXN inhibits ARF6.
* CDC42 activates BAIAP2.
* BAIAP2 indirectly activates ACTG1 group.
* ITGA4/ITGB1 binds JAML.
* PTPRD/PTPRF/PTPRS binds PTPRD/PTPRF/PTPRS.
* PTPRD/PTPRF/PTPRS activates PPFIA1 group (PPFIA1, PPFIA3, PPFIA4, PPFIA2), the complex of CASKIN2/CASKIN1 + CASK and TRIO.
* PPFIA1 group activates ERC1, RIMS1, GIT1 and GRIP2/GRIP1.
* TRIO activates RHOA/101443396 [RHOA] and RAC1.
* LRFN5/LRFN4 binds PTPRD/PTPRF/PTPRS.
* LRRC4B binds PTPRD/PTPRF/PTPRS.
* LRRC4C binds PTPRF.
* NCAM1/NCAM2 binds CNTN2.
* L1CAM binds CNTN2.
* NRCAM binds CNTN2.
* APP binds CNTN2.
* PTPRZ1 binds CNTN2.
* CNTNAP2 activates CNTN2.
* NPHS1 binds NPHS1 and KIRREL1/KIRREL3/KIRREL2.
* KIRREL1/KIRREL3/KIRREL2 activates CD2AP, TJP1, NCK1/NCK2, the complex of PARD3 + PARD6B/PARD6G/PARD6A + PRKCI and CASK.
* NCK1/NCK2 indirectly activates WASL.
* WASL indirectly activates ARPC5L group (ARPC5L, ARPC5, ARPC4, ARPC3, ARPC1B, ARPC1A, ACTR3B, ACTR3, ACTR2, ARPC2, 101425573 [ARPC1A_B]).
* ARPC5L group activates ACTG1 group.
* TJP1 indirectly activates MAGI1.
* MAGI1 activates ACTG1 group.
* CD2AP indirectly activates NPHS2.
* NPHS2 activates TRPC6 and ACTG1 group.
* NPHS1 activates CD2AP, TJP1, NCK1/NCK2 and the complex of PARD3 + PARD6B/PARD6G/PARD6A + PRKCI.
* KIRREL1/KIRREL3/KIRREL2 binds NPHS1 and KIRREL1/KIRREL3/KIRREL2.
* NTRK3 binds PTPRS.
* PTPRS activates CTNNB1 by dephosphorylation.
* CTNNB1 binds CDH1.
* SLITRK1 group (SLITRK1, SLITRK4, SLITRK5, SLITRK6, SLITRK2) binds PTPRS.
* IL1RAPL1/IL1RAPL2 binds PTPRD.
* PTPRD activates MTSS2/MTSS1.
* IL1RAP binds PTPRD.
* NLGN2 group (NLGN2, NLGN1, NLGN3, 101414134 [NLGN]) binds PTPRD.
* MPZ binds MPZ.
* MPZ activates 101442194 [PMP2], PMP22 and MBP.
* FGA/FGB/FGG binds ICAM1.
* ICAM1 indirectly activates PRKCA/PRKCB/PRKCG via Calcium cation.
* ICAM1 indirectly activates RHOA/RAC1/101443396 [RHOA].
* ICAM1 activates MSN/RDX/EZR and ACTN4/ACTN1.
* RHOA/RAC1/101443396 [RHOA] indirectly activates PTK2, BCAR1, PXN and MYLK2/MYLK3/MYLK4.
* RHOA/RAC1/101443396 [RHOA] activates MSN/RDX/EZR and ACTN4/ACTN1.
* ACTN4/ACTN1 binds ACTG1 group.
* MSN/RDX/EZR binds ACTG1 group.
* PRKCA/PRKCB/PRKCG indirectly activates MAPK12 group (MAPK12, MAPK11, MAPK14, MAPK13), MAPK10/MAPK8/MAPK9 and MAPK1/MAPK3.
* ITGAM/ITGB2 binds ICAM1 and ICAM2.
* ICAM2 activates MSN/RDX/EZR and ACTN4/ACTN1.
* ITGAL/ITGB2 binds ICAM1, ICAM2 and 101429136 [ICAM3].
* 101429136 [ICAM3] activates MSN/RDX/EZR and ACTN4/ACTN1.
* SLITRK1/SLITRK3/SLITRK2 binds PTPRD.
* NECTIN3/NECTIN1/NECTIN4 binds NECTIN1.
* NECTIN1 activates AFDN.
* AFDN activates 101414991 [LMO7], SSX2IP, ACTN4/ACTN1, SORBS1, VCL and CDC42.
* SSX2IP activates ACTG1 group.
* 101414991 [LMO7] activates ACTG1 group.
* ACTN4/ACTN1 activates ACTG1 group.
* CDC42 indirectly activates IQGAP1.
* RAP1A group indirectly activates IQGAP1.
* SORBS1 activates ACTG1 group.
* VCL activates ACTG1 group.
* CD96 binds NECTIN1.
* NECTIN3/NECTIN2 binds NECTIN2.
* NECTIN2 activates AFDN.
* TIGIT binds NECTIN2.
* GD1b/D-Galactosyl-N-acetyl-D-galactosaminyl-(N-acetylneuraminyl)-D-galactosyl-D-glucosylceramide/N-Acetylneuraminyl-D-galactosyl-N-acetyl-D-galactosaminyl-(N-acetylneuraminyl)-D-galactosyl-D-glucosylceramide binds MAG.
* MAG activates TUBA4A group and DYNLL2/DYNLL1.
* CD209/101437275 [CLEC4L_M] binds ICAM2 and 101429136 [ICAM3].
* SLAMF1 binds SLAMF1.
* SLAMF1 activates SH2D1A, SH2D1B, PTPN6/PTPN11, INPP5D and CSK.
* SH2D1A activates FYN/LCK.
* FYN/LCK activates PRKCQ and INPP5D by phosphorylation.
* INPP5D indirectly activates DOK1/DOK2.
* DOK1/DOK2 indirectly activates RASA1.
* SH2D1B activates FYN.
* FYN activates PLCG1/PLCG2 by phosphorylation.
* PLCG1/PLCG2 indirectly activates Calcium cation.
* PLCG1/PLCG2 indirectly activates MAPK1/MAPK3.
* CD244 binds CD48.
* CD48 activates SH2D1A, SH2D1B, PTPN6/PTPN11, INPP5D and CSK.
* CD226 binds NECTIN2.
* NECTIN3 group (NECTIN3, PVR, NECTIN1, NECTIN2, NECTIN4) binds NECTIN3.
* NECTIN3 activates AFDN.
* TIGIT binds NECTIN3.
* NECTIN1/NECTIN4 binds NECTIN4.
* NECTIN4 activates AFDN.
* CADM4 group (CADM4, CADM1, CADM2, CADM3, NECTIN1) binds CADM3.
* CADM3 activates CASK, MPP3/MPP7/PALS2 and EPB41L2/EPB41L3/EPB41L1.
* MPP3/MPP7/PALS2 indirectly activates ACTG1 group.
* CASK indirectly activates ACTG1 group.
* EPB41L2/EPB41L3/EPB41L1 indirectly activates ACTG1 group.
* CADM1 group (CADM1, CADM2, NECTIN3, CADM3) binds CADM1.
* CADM1 activates CASK, MPP3/MPP7/PALS2 and EPB41L2/EPB41L3/EPB41L1.
* CD2 binds CD48.
* CD48 binds CD244.
* CD244 activates SH2D1A, SH2D1B, PTPN6/PTPN11, INPP5D and CSK.
* CD84 binds CD84.
* CD84 activates SH2D1A, SH2D1B, PTPN6/PTPN11, INPP5D and CSK.
* SLAMF6 binds SLAMF6.
* SLAMF6 activates SH2D1A, SH2D1B, PTPN6/PTPN11, INPP5D and CSK.
* SLAMF7 binds SLAMF7.
* SLAMF7 activates SH2D1A, SH2D1B, PTPN6/PTPN11, INPP5D and CSK.
* CRTAM binds CADM1.
* PVR/NECTIN2 binds CD226.
* CD226 activates the complex of ITGAL/ITGB2 + FYN and GRB2.
* GRB2 activates LCP2.
* GRB2 indirectly activates PIK3R3 group (PIK3R3, PIK3R2, PIK3R1, PIK3CB, PIK3CD, PIK3CA).
* PIK3R3 group indirectly activates AKT2/AKT3/AKT1.
* AKT2/AKT3/AKT1 inhibits FOXO1/105745292 [FOXO1] by phosphorylation.
* LCP2 indirectly activates VAV1/VAV3/VAV2.
* VAV1/VAV3/VAV2 indirectly activates PLCG1/PLCG2.
* CD80 binds CD28.
* CD28 activates PIK3R3 group and GRB2.
* PIK3R3 group indirectly activates PDPK1.
* PDPK1 indirectly activates AKT2/AKT3/AKT1.
* CD86 binds CD28.
* NECTIN3/PVR/NECTIN2 binds TIGIT.
* TIGIT activates GRB2.
* GRB2 activates INPP5D.
* INPP5D indirectly inhibits MAP2K1/MAP2K2, PIK3R3 group and TRAF6.
* PVR/NECTIN1 binds CD96.
* CD96 activates GRB2.

## Genes
* MYLK2 (101424493): myosin light chain kinase 2, skeletal/cardiac muscle [K00907; EC 2.7.11.18]
* MYLK3 (101433020): myosin light chain kinase 3 isoform X1 [K00907; EC 2.7.11.18]
* MYLK4 (101433098): myosin light chain kinase family member 4 [K00907; EC 2.7.11.18]
* PIK3CB (101426945): phosphatidylinositol 4,5-bisphosphate 3-kinase catalytic subunit beta isoform [K00922; EC 2.7.1.153]
* PIK3CD (101443761): phosphatidylinositol 4,5-bisphosphate 3-kinase catalytic subunit delta isoform isoform X1 [K00922; EC 2.7.1.153]
* PIK3CA (101444276): phosphatidylinositol 4,5-bisphosphate 3-kinase catalytic subunit alpha isoform [K00922; EC 2.7.1.153]
* PLCG1 (101411498): 1-phosphatidylinositol 4,5-bisphosphate phosphodiesterase gamma-1 [K01116; EC 3.1.4.11]
* CTNNB1 (101418767): catenin beta-1 [K02105]
* PIK3R3 (101423744): phosphatidylinositol 3-kinase regulatory subunit gamma [K02649]
* PIK3R2 (101433347): phosphatidylinositol 3-kinase regulatory subunit beta [K02649]
* PIK3R1 (101435351): phosphatidylinositol 3-kinase regulatory subunit alpha isoform X1 [K02649]
* PRKCA (101447838): protein kinase C alpha type isoform X1 [K02677; EC 2.7.11.13]
* GSK3B (101417330): glycogen synthase kinase-3 beta isoform X1 [K03083; EC 2.7.11.26]
* INPP5D (101446476): phosphatidylinositol 3,4,5-trisphosphate 5-phosphatase 1 [K03084; EC 3.1.3.86]
* TRAF6 (101438500): TNF receptor-associated factor 6 [K03175; EC 2.3.2.27]
* FGA (101437871): fibrinogen alpha chain [K03903]
* FGB (101437155): fibrinogen beta chain isoform X2 [K03904]
* FGG (101438309): fibrinogen gamma chain isoform X1 [K03905]
* PARD3 (101422709): partitioning defective 3 homolog isoform X1 [K04237]
* RASA1 (101445868): ras GTPase-activating protein 1 [K04352]
* 101412472: Ras-related protein Rap-1A [K04353]
* RAP1A (101431654): ras-related protein Rap-1A [K04353]
* FGFR1 (101427669): fibroblast growth factor receptor 1 isoform X3 [K04362; EC 2.7.10.1]
* GRB2 (101422156): growth factor receptor-bound protein 2 [K04364]
* MAP2K1 (101435268): dual specificity mitogen-activated protein kinase kinase 1 isoform X1 [K04368; EC 2.7.12.2]
* MAP2K2 (101420546): mitogen-activated protein kinase kinase 2 [K04369; EC 2.7.12.2]
* MAPK1 (101430570): mitogen-activated protein kinase 1 [K04371; EC 2.7.11.24]
* MAPK3 (101435742): mitogen-activated protein kinase 3 [K04371; EC 2.7.11.24]
* RAC1 (101421086): LOW QUALITY PROTEIN: ras-related C3 botulinum toxin substrate 1 [K04392]
* CDC42 (101421534): cell division control protein 42 homolog isoform X1 [K04393]
* PAK1 (101435652): serine/threonine-protein kinase PAK 1 [K04409; EC 2.7.11.1]
* PAK2 (101441490): serine/threonine-protein kinase PAK 2 [K04410; EC 2.7.11.1]
* MAPK10 (101416102): mitogen-activated protein kinase 10 isoform X1 [K04440; EC 2.7.11.24]
* MAPK8 (101421932): mitogen-activated protein kinase 8 isoform X1 [K04440; EC 2.7.11.24]
* MAPK9 (101423710): mitogen-activated protein kinase 9 [K04440; EC 2.7.11.24]
* MAPK12 (101415496): mitogen-activated protein kinase 12 isoform X2 [K04441; EC 2.7.11.24]
* MAPK11 (101416217): mitogen-activated protein kinase 11 isoform X1 [K04441; EC 2.7.11.24]
* MAPK14 (101425795): mitogen-activated protein kinase 14 isoform X1 [K04441; EC 2.7.11.24]
* MAPK13 (101426841): mitogen-activated protein kinase 13 isoform X2 [K04441; EC 2.7.11.24]
* AKT2 (101419022): RAC-beta serine/threonine-protein kinase isoform X1 [K04456; EC 2.7.11.1]
* AKT3 (101428799): RAC-gamma serine/threonine-protein kinase isoform X1 [K04456; EC 2.7.11.1]
* AKT1 (101445813): RAC-alpha serine/threonine-protein kinase [K04456; EC 2.7.11.1]
* RHOA (101413434): transforming protein RhoA [K04513]
* 101443396: transforming protein RhoA-like isoform X1 [K04513]
* APP (101413574): amyloid-beta A4 protein isoform X1 [K04520]
* IL1RAP (101442775): interleukin-1 receptor accessory protein isoform X3 [K04723]
* SCN8A (101424169): LOW QUALITY PROTEIN: sodium channel protein type 8 subunit alpha [K04840]
* KCNA1 (101447834): potassium voltage-gated channel subfamily A member 1 [K04874]
* KCNA2 (101437916): potassium voltage-gated channel subfamily A member 2 [K04875]
* KCNA4 (101421023): LOW QUALITY PROTEIN: potassium voltage-gated channel subfamily A member 4 [K04877]
* KCNA6 (101447401): potassium voltage-gated channel subfamily A member 6 [K04879]
* KCNQ3 (101411050): potassium voltage-gated channel subfamily KQT member 3 [K04928]
* TRPC6 (101421897): short transient receptor potential channel 6 isoform X1 [K04969]
* KDR (101426854): vascular endothelial growth factor receptor 2 [K05098; EC 2.7.10.1]
* NTRK3 (101435243): neurotrophic tyrosine kinase, receptor type 3 [K05101; EC 2.7.10.1]
* IL1RAPL1 (101423836): interleukin-1 receptor accessory protein-like 1 [K05170]
* IL1RAPL2 (105747252): X-linked interleukin-1 receptor accessory protein-like 2 [K05170]
* CD80 (101423192): T-lymphocyte activation antigen CD80 [K05412]
* CD86 (101412832): T-lymphocyte activation antigen CD86 isoform X1 [K05413]
* BAIAP2 (101428847): LOW QUALITY PROTEIN: brain-specific angiogenesis inhibitor 1-associated protein 2 [K05627]
* MAGI1 (101432996): membrane-associated guanylate kinase, WW and PDZ domain-containing protein 1 isoform X1 [K05631]
* CDH1 (101418309): cadherin-1 [K05689]
* 101411761: actin, clone 302-like [K05692]
* ACTG1 (101419023): actin, cytoplasmic 1 [K05692]
* 101428967: actin, cytoplasmic 1-like [K05692]
* 101440550: LOW QUALITY PROTEIN: actin, clone 302-like [K05692]
* 101442163: actin, clone 302-like [K05692]
* PTPRF (101437067): receptor-type tyrosine-protein phosphatase F isoform X4 [K05695; EC 3.1.3.48]
* PTPN6 (101435353): tyrosine-protein phosphatase non-receptor type 6 [K05697; EC 3.1.3.48]
* ACTN4 (101421870): alpha-actinin-4 isoform X1 [K05699]
* ACTN1 (101438860): alpha-actinin-1 isoform X1 [K05699]
* VCL (101429575): vinculin isoform X1 [K05700]
* TJP1 (101412669): tight junction protein ZO-1 [K05701]
* AFDN (101444408): afadin [K05702]
* FYN (101414233): tyrosine-protein kinase Fyn isoform X1 [K05703; EC 2.7.10.2]
* SRC (101426457): proto-oncogene tyrosine-protein kinase Src [K05704; EC 2.7.10.2]
* ITGAL (101429504): integrin alpha-L [K05718]
* ITGB1 (101428656): integrin beta-1 [K05719]
* PTK2 (101420176): focal adhesion kinase 1 isoform X1 [K05725; EC 2.7.10.2]
* BCAR1 (101444214): breast cancer anti-estrogen resistance protein 1 isoform X1 [K05726]
* CSK (101429161): C-terminal Src kinase [K05728; EC 2.7.10.4]
* VAV1 (101416459): proto-oncogene vav isoform X1 [K05730]
* VAV3 (101429660): guanine nucleotide exchange factor VAV3 [K05730]
* VAV2 (101446965): guanine nucleotide exchange factor VAV2 isoform X1 [K05730]
* PAK3 (101433054): serine/threonine-protein kinase PAK 3 isoform X1 [K05733; EC 2.7.11.1]
* PAK4 (101436341): serine/threonine-protein kinase PAK 4 [K05734; EC 2.7.11.1]
* PAK6 (101431717): p21-activated kinase 6 [K05735; EC 2.7.11.1]
* PAK5 (101418095): serine/threonine-protein kinase PAK 5 [K05736; EC 2.7.11.1]
* GIT1 (101443022): ARF GTPase-activating protein GIT1 [K05737]
* ARPC5L (101434191): actin-related protein 2/3 complex subunit 5-like protein [K05754]
* ARPC5 (101438370): actin-related protein 2/3 complex subunit 5 [K05754]
* ARPC4 (105745582): actin-related protein 2/3 complex subunit 4 [K05755]
* ARPC3 (101418884): actin-related protein 2/3 complex subunit 3 [K05756]
* ARPC1B (101410749): actin-related protein 2/3 complex subunit 1B [K05757]
* 101425573: LOW QUALITY PROTEIN: actin-related protein 2/3 complex subunit 1A-like [K05757]
* ARPC1A (101435756): actin-related protein 2/3 complex subunit 1A [K05757]
* ARPC2 (101439790): actin-related protein 2/3 complex subunit 2 [K05758]
* PXN (101435491): paxillin isoform X1 [K05760]
* RDX (101444151): radixin [K05762]
* MSN (101423829): moesin [K05763]
* LYN (101429842): tyrosine-protein kinase Lyn isoform X1 [K05854; EC 2.7.10.2]
* LCK (101445129): tyrosine-protein kinase Lck [K05856; EC 2.7.10.2]
* PLCG2 (101428386): LOW QUALITY PROTEIN: 1-phosphatidylinositol 4,5-bisphosphate phosphodiesterase gamma-2 [K05859; EC 3.1.4.11]
* PRKCI (101447889): protein kinase C iota type [K06069; EC 2.7.11.13]
* NECTIN1 (101437806): LOW QUALITY PROTEIN: nectin-1 [K06081]
* 101414991: LOW QUALITY PROTEIN: LIM domain only protein 7 [K06084]
* SSX2IP (101435164): afadin- and alpha-actinin-binding protein isoform X1 [K06085]
* SORBS1 (101430635): sorbin and SH3 domain-containing protein 1 isoform X4 [K06086]
* F11R (101428495): junctional adhesion molecule A [K06089]
* PARD6B (101441030): partitioning defective 6 homolog beta [K06093]
* PARD6G (101441656): partitioning defective 6 homolog gamma [K06093]
* PARD6A (101445775): partitioning defective 6 homolog alpha isoform X2 [K06093]
* MPDZ (101415426): multiple PDZ domain protein [K06095]
* TJP2 (101435840): tight junction protein 2 [K06098]
* CASK (101419210): peripheral plasma membrane protein CASK isoform X2 [K06103; EC 2.7.11.1]
* SPTAN1 (101432995): spectrin alpha chain, non-erythrocytic 1 isoform X1 [K06114]
* SPTBN5 (101431856): spectrin beta chain, non-erythrocytic 5 [K06115]
* SPTBN4 (101438390): LOW QUALITY PROTEIN: spectrin beta chain, non-erythrocytic 4-like [K06115]
* SPTBN1 (101441266): spectrin beta chain, non-erythrocytic 1 isoform X1 [K06115]
* PDPK1 (101432391): 3-phosphoinositide-dependent protein kinase 1 isoform X1 [K06276; EC 2.7.11.1]
* CD2 (101421117): T-cell surface antigen CD2 isoform X1 [K06449]
* ITGAM (101432429): integrin alpha-M [K06461]
* ITGAX (101415568): integrin alpha-X [K06462]
* ITGB2 (101436037): LOW QUALITY PROTEIN: integrin beta-2 [K06464]
* CD28 (101415501): T-cell-specific surface glycoprotein CD28 [K06470]
* CD48 (101431291): CD48 antigen [K06479]
* ITGA4 (101425815): integrin alpha-4 [K06483]
* ITGA5 (101422146): integrin alpha-5 [K06484]
* 101429136: intercellular adhesion molecule 3 [K06486]
* ICAM1 (101427372): intercellular adhesion molecule 1 [K06490]
* NCAM1 (101430112): neural cell adhesion molecule 1 isoform X1 [K06491]
* NCAM2 (101439294): neural cell adhesion molecule 2 [K06491]
* ITGB3 (101436471): integrin beta-3 [K06493]
* CD84 (101436893): CD84 antigen [K06511]
* CD96 (101446209): CD96 antigen [K06517]
* ICAM2 (101434965): intercellular adhesion molecule 2 [K06523]
* NECTIN2 (101422649): LOW QUALITY PROTEIN: nectin-2 [K06531]
* SLAMF1 (101432011): signaling lymphocytic activation molecule family member 1 [K06536]
* PVR (101447759): poliovirus receptor [K06539]
* L1CAM (101425639): LOW QUALITY PROTEIN: neural cell adhesion molecule L1 [K06550]
* 101437275: CD209 antigen-like protein C [K06563]
* CD209 (101437713): CD209 antigen [K06563]
* CD226 (101419349): CD226 antigen [K06567]
* CD244 (101430275): natural killer cell receptor 2B4 isoform X1 [K06582]
* NECTIN3 (101447095): nectin-3 isoform X1 [K06592]
* NECTIN4 (101423651): nectin-4 isoform X1 [K06593]
* ABL1 (101425834): tyrosine-protein kinase ABL1 isoform X1 [K06619; EC 2.7.10.2]
* NRP1 (101428148): neuropilin-1 isoform X1 [K06724]
* SLAMF7 (105744208): SLAM family member 7 [K06733]
* JAM2 (101424392): junctional adhesion molecule B [K06735]
* CDH2 (101427254): cadherin-2 [K06736]
* ROBO1 (101446804): roundabout, axon guidance receptor 1 [K06753]
* ROBO2 (101410800): roundabout, axon guidance receptor 2 [K06754]
* ROBO3 (101419141): roundabout, axon guidance receptor 3 [K06755]
* NRCAM (101438453): neuronal cell adhesion molecule isoform X1 [K06756]
* NFASC (101413510): neurofascin isoform X1 [K06757]
* CNTN1 (101442777): contactin-1 isoform X1 [K06759]
* CNTN2 (101418321): contactin-2 [K06760]
* 101422377: deleted in colorectal carcinoma [K06765]
* MPZ (101444305): myelin protein P0 [K06770]
* MAG (101437046): myelin-associated glycoprotein isoform X1 [K06771]
* PTPRD (101436161): receptor-type tyrosine-protein phosphatase delta isoform X2 [K06777; EC 3.1.3.48]
* PTPRS (101432763): receptor-type tyrosine-protein phosphatase S [K06778; EC 3.1.3.48]
* CADM3 (101430350): cell adhesion molecule 3 isoform X1 [K06780]
* CADM1 (101428499): cell adhesion molecule 1 isoform X1 [K06781]
* CADM2 (101413835): cell adhesion molecule 2 [K06782]
* CADM4 (101433300): cell adhesion molecule 4 [K06783]
* ROBO4 (101443446): roundabout, axon guidance receptor 4 [K06784]
* JAM3 (101422596): junctional adhesion molecule C isoform X2 [K06785]
* IGSF5 (101446832): junctional adhesion molecule 4 [K06786]
* ESAM (101422502): endothelial cell-selective adhesion molecule [K06787]
* CXADR (101412792): coxsackievirus and adenovirus receptor [K06788]
* CLMP (101411597): adipocyte-specific adhesion molecule [K06789]
* NRP2 (101444717): neuropilin-2 isoform X1 [K06819]
* PLXNA3 (101414297): plexin A [K06820]
* PLXNA1 (101416320): plexin A [K06820]
* PLXNA4 (101422202): plexin A [K06820]
* PLXNA2 (101434960): plexin A [K06820]
* SLIT1 (101433986): slit 1 [K06838]
* SLIT2 (101441945): slit 2 [K06839]
* 101429228: netrin 1 [K06843]
* FOXO1 (101412377): forkhead box protein O1 [K07201]
* 105745292: LOW QUALITY PROTEIN: forkhead box protein O1-like [K07201]
* PTPN11 (101435063): tyrosine-protein phosphatase non-receptor type 11 isoform X2 [K07293; EC 3.1.3.48]
* LCP2 (101429344): lymphocyte cytosolic protein 2 isoform X2 [K07361]
* NCK1 (101417438): cytoplasmic protein NCK1 isoform X1 [K07365]
* 101412632: tubulin alpha-1B chain-like [K07374]
* 101419528: tubulin alpha-1B chain-like [K07374]
* 101426121: tubulin alpha-1C chain-like [K07374]
* 101430720: tubulin alpha-1D chain [K07374]
* TUBA4A (101431165): tubulin alpha-4A chain [K07374]
* TUBA8 (101434103): tubulin alpha-8 chain isoform X1 [K07374]
* LRRC74B (101435656): LOW QUALITY PROTEIN: leucine-rich repeat-containing protein 74B [K07374]
* 101436325: tubulin alpha-1B chain [K07374]
* TUBA1A (101437300): tubulin alpha-1A chain [K07374]
* 101437740: tubulin alpha-1C chain [K07374]
* 101438629: tubulin alpha-8 chain [K07374]
* 101414361: LOW QUALITY PROTEIN: uncharacterized protein LOC101414361 [K07375]
* TUBB4B (101414865): tubulin beta-4B chain [K07375]
* TUBB2A (101418816): tubulin beta-2A chain [K07375]
* TUBB1 (101425810): tubulin beta-1 chain [K07375]
* 101428068: tubulin beta chain [K07375]
* TUBB6 (101429135): tubulin beta-6 chain isoform X2 [K07375]
* TUBB (101432667): tubulin beta chain [K07375]
* TUBB4A (101439203): tubulin beta-4A chain [K07375]
* 101414134: neuroligin-4, X-linked isoform X2 [K07378]
* NLGN2 (101421170): LOW QUALITY PROTEIN: neuroligin-2 [K07378]
* NLGN1 (101434814): neuroligin-1 isoform X2 [K07378]
* NLGN3 (101438313): neuroligin-3 isoform X1 [K07378]
* CNTNAP1 (101440808): contactin-associated protein 1 [K07379]
* CNTNAP2 (101414313): contactin-associated protein-like 2 [K07380]
* UNC5B (101414922): netrin receptor unc-5 [K07521]
* UNC5A (101422126): netrin receptor unc-5 [K07521]
* UNC5C (101423848): netrin receptor unc-5 [K07521]
* UNC5D (101433379): netrin receptor unc-5 [K07521]
* LRRC4C (101441358): leucine-rich repeat-containing protein 4C [K07523]
* SRGAP2 (101412728): LOW QUALITY PROTEIN: SLIT-ROBO Rho GTPase-activating protein 2 [K07526]
* SRGAP1 (101426008): SLIT-ROBO Rho GTPase-activating protein 1 isoform X1 [K07526]
* SRGAP3 (101441176): SLIT-ROBO Rho GTPase-activating protein 3 [K07526]
* RAP1B (101421103): ras-related protein Rap-1b [K07836]
* 101431477: Ras-related protein Rap-1B [K07836]
* ARF6 (101433245): ADP-ribosylation factor 6 [K07941]
* SH2D1B (101444441): SH2 domain-containing protein 1B [K07989]
* SH2D1A (101433621): SH2 domain-containing protein 1A isoform X1 [K07990]
* EZR (101420834): ezrin [K08007]
* RAPGEF2 (101415624): rap guanine nucleotide exchange factor 2 [K08018]
* RAPGEF6 (101435609): Rap guanine nucleotide exchange factor 6 [K08020]
* PTPRZ1 (101416329): receptor-type tyrosine-protein phosphatase zeta isoform X1 [K08114; EC 3.1.3.48]
* TRIO (101442142): triple functional domain protein isoform X3 [K08810; EC 2.7.11.1]
* ANK2 (101446269): LOW QUALITY PROTEIN: ankyrin-2 [K09255]
* ANK3 (101413335): ankyrin-3 isoform X1 [K09259]
* MYH14 (101412440): myosin-14-like [K10352]
* MYH10 (101416244): myosin-10 isoform X3 [K10352]
* MYH9 (101425037): myosin-9 [K10352]
* MYH11 (101447514): myosin-11 isoform X1 [K10352]
* DYNLL2 (101411332): dynein light chain 2, cytoplasmic [K10418]
* DYNLL1 (101431277): dynein light chain 1, cytoplasmic [K10418]
* MAP2 (101434829): microtubule-associated protein 2 isoform X3 [K10430]
* MYL6B (101421295): myosin light chain 6B [K12751]
* MYL6 (101422181): myosin light polypeptide 6 isoform X1 [K12751]
* MYL9 (101426465): myosin regulatory light polypeptide 9 [K12755]
* 101441570: myosin regulatory light polypeptide 9 isoform X1 [K12757]
* 101442307: myosin regulatory light chain 12B [K12757]
* CD2AP (101447348): CD2-associated protein isoform X1 [K13738]
* DOK1 (101422444): docking protein 1 [K14752]
* RIMS1 (101435074): regulating synaptic membrane exocytosis protein 1 [K15291]
* ERC1 (101444087): ELKS/Rab6-interacting/CAST family member 1 [K16072]
* TIGIT (101429768): T-cell immunoreceptor with Ig and ITIM domains [K16350]
* LRFN4 (101422016): leucine-rich repeat and fibronectin type-III domain-containing protein 4 [K16357]
* LRFN5 (101423753): leucine-rich repeat and fibronectin type-III domain-containing protein 5 isoform X2 [K16358]
* LRRC4B (101446848): LOW QUALITY PROTEIN: leucine-rich repeat-containing protein 4B [K16360]
* CRTAM (101446352): cytotoxic and regulatory T-cell molecule [K16361]
* GLDN (101445625): gliomedin [K16364]
* IQGAP1 (101434613): ras GTPase-activating-like protein IQGAP1 [K16848]
* SLAMF6 (101434639): SLAM family member 6 [K16852]
* ACTR2 (101441119): actin-related protein 2 [K17260]
* MBP (105746558): myelin basic protein [K17269]
* PRKCQ (101410614): protein kinase C theta type [K18052; EC 2.7.11.13]
* NPHS2 (101436861): podocin [K18268]
* ACTR3B (101420224): actin-related protein 3B isoform X2 [K18584]
* ACTR3 (101420876): actin-related protein 3 [K18584]
* PMP22 (101431760): peripheral myelin protein 22 [K19289]
* PRKCB (101421680): protein kinase C beta type isoform X1 [K19662; EC 2.7.11.13]
* PRKCG (101447351): protein kinase C gamma type isoform X1 [K19663; EC 2.7.11.13]
* NCK2 (101441599): cytoplasmic protein NCK2 [K19862]
* MTSS2 (101416398): MTSS1-like protein [K20128]
* MTSS1 (101438389): metastasis suppressor protein 1 isoform X1 [K20128]
* DOK2 (101440425): docking protein 2 [K20234]
* GRIP2 (101411406): glutamate receptor-interacting protein 2 [K20251]
* GRIP1 (101441826): glutamate receptor-interacting protein 1 [K20251]
* CASKIN2 (101422884): caskin-2 [K21952]
* CASKIN1 (101439492): caskin-1 [K21952]
* WASL (101420825): neural Wiskott-Aldrich syndrome protein [K23612]
* SPTBN2 (101422154): spectrin beta chain, non-erythrocytic 2 [K23932]
* EPB41L2 (101413881): LOW QUALITY PROTEIN: band 4.1-like protein 2 [K23961]
* EPB41L3 (101417193): band 4.1-like protein 3 isoform X1 [K23961]
* EPB41L1 (101421150): band 4.1-like protein 1 isoform X4 [K23961]
* MPP3 (101414152): MAGUK p55 subfamily member 3 [K24049]
* MPP7 (101422069): MAGUK p55 subfamily member 7 isoform X3 [K24049]
* NPHS1 (101430106): LOW QUALITY PROTEIN: nephrin [K24496]
* 101442194: myelin P2 protein [K24977]
* SLITRK1 (101430194): SLIT and NTRK-like protein 1 [K25832]
* SLITRK2 (101442341): SLIT and NTRK-like protein 2 [K25833]
* SLITRK3 (101428611): SLIT and NTRK-like protein 3 [K25834]
* SLITRK4 (101417251): SLIT and NTRK-like protein 4 [K25835]
* SLITRK5 (101443578): SLIT and NTRK-like protein 5 [K25836]
* SLITRK6 (101441823): SLIT and NTRK-like protein 6 [K25837]
* KIRREL1 (101423911): Kirrel/Neph family protein [K25874]
* KIRREL3 (101439092): Kirrel/Neph family protein [K25874]
* KIRREL2 (105746736): Kirrel/Neph family protein [K25874]
* PPFIA1 (101416686): liprin-alpha-1 isoform X1 [K26226]
* PPFIA3 (101422590): liprin-alpha-3 [K26226]
* PPFIA4 (101423058): liprin-alpha-4 [K26226]
* PPFIA2 (101430381): liprin-alpha-2 isoform X1 [K26226]
* JAML (101415674): junctional adhesion molecule-like [K28137]
* PALS2 (101418935): MAGUK p55 subfamily member 6 [K28619]
